One subsystem of Gut microbiome atlas model msp_0949, a genome-scale metabolic model of unclassified Erysipelotrichaceae (metagenomic species pangenome msp_0949): 3 reactions.
The model file names no subsystems; reactions are grouped by the subsystem or pathway that their identifiers have in BiGG, VMH, KEGG or MetaCyc, so a group may be only a fragment of its pathway.

reaction | equation | compartment | EC | gene rule | PMID
rxn07804 | 2 NADPH + 2 H+ + Trinitrotoluene => H2O + 2 NADP + 4-Hydroxylamino-2,6-dinitrotoluene | cytosol | 1.-.-.- | - | -
rxn07807 | 2 NADH + 2 H+ + Trinitrotoluene => H2O + 2 NAD + 4-Hydroxylamino-2,6-dinitrotoluene | cytosol | 1.-.-.- | - | -
rxn07832 | 2 NADH + 2 H+ + Trinitrotoluene <=> H2O + 2 NAD + 2-Hydroxylamino-4,6-dinitrotoluene | cytosol | 1.-.-.- | - | -

Subsystem: Nitrotoluene degradation